DNA replication in Mucilaginibacter auburnensis

Class: Genetic information processing. Proteins placed by automatic annotation (unreviewed entries).

Member: ribonucleoside-diphosphate reductase (EC 1.17.4.1). Genes: CLV57_1129 (A0A2H9VTH6), CLV57_1128 (A0A2H9VTI8)
  a 2'-deoxyribonucleoside 5'-diphosphate + [thioredoxin]-disulfide + H2O = a ribonucleoside 5'-diphosphate + [thioredoxin]-dithiol [RHEA:23252]
